# Endocrine resistance - Delphinus delphis (saddleback dolphin)
KEGG pathway ddp01522
Organism: Delphinus delphis (saddleback dolphin) (Eukaryotes > Animals > Mammals > Artiodactyla)
Projected from a reference pathway through KEGG orthologs, so not all of it need apply to this organism.
Class: Human Diseases > Drug resistance: antineoplastic

Endocrine therapy is a key treatment strategy to control or eradicate hormone-responsive breast cancer. The most commonly used endocrine therapy agents are selective estrogen receptor modulators (SERMs, e.g. tamoxifen), estrogen synthesis inhibitors (e.g. aromatase inhibitors (AIs) such as anastrozole, letrozole, and exemestane), and selective estrogen receptor down-regulators (SERDs, e.g. fulvestrant). However, resistance to these agents has become a major clinical obstacle. Mechanisms of endocrine resistance include loss of ER-alpha expression, altered expression of coactivators or coregulators that play a critical role in ER-mediated gene transcription, ligand-independent growth factor signaling cascades that activate kinases and ER-phosphorylation, altered availability of active tamoxifen metabolites regulated by drug-metabolizing enzymes, such as CYP2D6, and deregulation of the cell cycle and apoptotic machinery.

Interactions and regulation (reference wiring, genes placed by orthology):
Key: -> activation, -| inhibition, => induced expression, =| repressed expression, --- binding, -+- dissociation, ..> indirect effect, -/- lost interaction, ... state change.
Endoxifen -| ESR1/ESR2
Fulvestrant (JAN/USP/INN) -| ESR1/ESR2
Estradiol-17beta -/- ESR1/ESR2
ESR1/ESR2 --- NCOA3 group (NCOA3, MED1, CARM1, 132426645 [CARM1])
Estradiol-17beta -> GPER1
GPER1 -> GNAS/132438430 [GNAS]
GNAS/132438430 [GNAS] -> SRC; ADCY1 group (ADCY1, ADCY2, ADCY3, ADCY4, ADCY5, ADCY6, ADCY7, ADCY8, ADCY9)
SRC -> MMP2/MMP9
MMP2/MMP9 -> HBEGF
HBEGF -> HBEGF
HBEGF -> EGFR
EGFR -> SHC1 group (SHC1, SHC2, SHC3, SHC4); PIK3CA group (PIK3CA, PIK3CB, PIK3CD, PIK3R3, PIK3R2, PIK3R1)
SHC1 group -> GRB2
GRB2 -> SOS2/SOS1/132422317 [SOS]
SOS2/SOS1/132422317 [SOS] -> HRAS group (HRAS, KRAS, NRAS, 132422776 [HRAS])
HRAS group -> ARAF/BRAF/RAF1
ARAF/BRAF/RAF1 -> MAP2K1/MAP2K2 (phosphorylation)
MAP2K1/MAP2K2 -> MAPK1/MAPK3 (phosphorylation)
MAPK1/MAPK3 -> JUN; FOS (phosphorylation)
PIK3CA group -> AKT3/AKT2/AKT1 (indirect effect)
AKT3/AKT2/AKT1 -> MTOR (indirect effect)
MTOR -> RPS6KB1/RPS6KB2
RPS6KB1/RPS6KB2 -> NCOA3 group; ESR1/ESR2; FOS/JUN/SP1 (phosphorylation)
NCOA3 group --- FOS/JUN/SP1
ADCY1 group -> 3',5'-Cyclic AMP
3',5'-Cyclic AMP -> PRKACA/PRKACB
PRKACA/PRKACB -| ARAF/BRAF/RAF1 (phosphorylation)
PRKACA/PRKACB -> ESR1/ESR2; NCOA3 group; FOS/JUN/SP1; RPS6KB1/RPS6KB2 (phosphorylation)
ESR1/ESR2 --- NCOR1
IGF1 -> IGF1R
IGF1R -> SHC1 group; PIK3CA group
GPER1 --- PTK2; SRC
PTK2 --- SRC
PTK2 -> PIK3CA group
Tamoxifen (INN) -> GPER1
ERBB2 -> SHC1 group; PIK3CA group
NCOA3 group --- SRC
SRC -> ESR1/ESR2; NCOA3 group; FOS/JUN/SP1 (phosphorylation)
MAPK13 group (MAPK13, MAPK14, MAPK12, MAPK11) -> ESR1/ESR2; NCOA3 group; FOS/JUN/SP1 (phosphorylation)
JAG1/JAG2 -> NOTCH1 group (NOTCH1, NOTCH2, NOTCH3, NOTCH4)
BCL2 -| BAX; BAD
MAPK9/MAPK8 -> ESR1/ESR2; NCOA3 group; FOS/JUN/SP1 (phosphorylation)
MDM2 -| TP53
TP53 -> 132426682 [CDKN2A]; CDKN2C; CDKN1A; CDKN1B
CDKN1A -| CDK4
CDK4 -| RB1
RB1 -| E2F1/E2F2/E2F3
132426682 [CDKN2A] -| CDK4
CDKN1B -| CDK4
CDKN2C -| CDK4
CCND1 -> CDK4
DLL3/DLL4/DLL1 -> NOTCH1 group

Genes:
PIK3CA (132424916): (RefSeq) phosphatidylinositol 4,5-bisphosphate 3-kinase catalytic subunit alpha isoform [K00922; EC 2.7.1.153]
PIK3CB (132425021): (RefSeq) phosphatidylinositol 4,5-bisphosphate 3-kinase catalytic subunit beta isoform [K00922; EC 2.7.1.153]
PIK3CD (132426919): (RefSeq) phosphatidylinositol 4,5-bisphosphate 3-kinase catalytic subunit delta isoform [K00922; EC 2.7.1.153]
MMP2 (132417178): (RefSeq) 72 kDa type IV collagenase [K01398; EC 3.4.24.24]
MMP9 (132438467): (RefSeq) matrix metalloproteinase-9 [K01403; EC 3.4.24.35]
CDK4 (132433825): (RefSeq) cyclin-dependent kinase 4 isoform X1 [K02089; EC 2.7.11.22]
BAD (132430030): Bcl-2-antagonist of cell death [K02158]
BAX (132416829): apoptosis regulator BAX [K02159]
BCL2 (132436327): apoptosis regulator Bcl-2 [K02161]
NOTCH1 (132426920): Notch 1 [K02599]
PIK3R3 (132420358): phosphoinositide-3-kinase regulatory subunit alpha/beta/delta [K02649]
PIK3R2 (132422912): phosphoinositide-3-kinase regulatory subunit alpha/beta/delta [K02649]
PIK3R1 (132423528): phosphoinositide-3-kinase regulatory subunit alpha/beta/delta [K02649]
132422776: GTPase HRas [K02833]
HRAS (132430204): GTPase HRas [K02833]
SOS2 (132420292): son of sevenless [K03099]
132422317: son of sevenless [K03099]
SOS1 (132434967): son of sevenless [K03099]
GPER1 (132438393): G-protein coupled estrogen receptor 1 [K04246]
PRKACA (132422814): (RefSeq) cAMP-dependent protein kinase catalytic subunit alpha [K04345; EC 2.7.11.11]
PRKACB (132433502): (RefSeq) cAMP-dependent protein kinase catalytic subunit beta isoform X1 [K04345; EC 2.7.11.11]
EGFR (132430855): (RefSeq) epidermal growth factor receptor isoform X1 [K04361; EC 2.7.10.1]
GRB2 (132414414): growth factor receptor-bound protein 2 [K04364]
BRAF (132431249): (RefSeq) serine/threonine-protein kinase B-raf isoform X1 [K04365; EC 2.7.11.1]
RAF1 (132432526): (RefSeq) RAF proto-oncogene serine/threonine-protein kinase [K04366; EC 2.7.11.1]
MAP2K1 (132420885): (RefSeq) dual specificity mitogen-activated protein kinase kinase 1 [K04368; EC 2.7.12.2]
MAP2K2 (132422634): (RefSeq) dual specificity mitogen-activated protein kinase kinase 2 [K04369; EC 2.7.12.2]
MAPK1 (132436061): (RefSeq) mitogen-activated protein kinase 1 isoform X1 [K04371; EC 2.7.11.24]
MAPK3 (132438124): (RefSeq) mitogen-activated protein kinase 3 [K04371; EC 2.7.11.24]
FOS (132420103): proto-oncogene protein c-fos [K04379]
MAPK9 (132423002): (RefSeq) mitogen-activated protein kinase 9 isoform X1 [K04440; EC 2.7.11.24]
MAPK8 (132439873): (RefSeq) mitogen-activated protein kinase 8 isoform X1 [K04440; EC 2.7.11.24]
MAPK13 (132432049): (RefSeq) mitogen-activated protein kinase 13 isoform X1 [K04441; EC 2.7.11.24]
MAPK14 (132432051): (RefSeq) mitogen-activated protein kinase 14 isoform X1 [K04441; EC 2.7.11.24]
MAPK12 (132434173): (RefSeq) mitogen-activated protein kinase 12 isoform X1 [K04441; EC 2.7.11.24]
MAPK11 (132434174): (RefSeq) mitogen-activated protein kinase 11 isoform X1 [K04441; EC 2.7.11.24]
JUN (132432422): transcription factor AP-1 [K04448]
TP53 (132415287): (RefSeq) cellular tumor antigen p53 [K04451]
AKT3 (132414392): (RefSeq) RAC-gamma serine/threonine-protein kinase isoform X1 [K04456; EC 2.7.11.1]
AKT2 (132416502): (RefSeq) RAC-beta serine/threonine-protein kinase [K04456; EC 2.7.11.1]
AKT1 (132419946): (RefSeq) RAC-alpha serine/threonine-protein kinase isoform X1 [K04456; EC 2.7.11.1]
CCND1 (132430150): G1/S-specific cyclin-D1 [K04503]
132438430: guanine nucleotide-binding protein G(s) subunit alpha [K04632]
GNAS (132438972): guanine nucleotide-binding protein G(s) subunit alpha [K04632]
NCOR1 (132414643): (RefSeq) nuclear receptor corepressor 1 isoform X1 [K04650]
SP1 (132433724): transcription factor Sp1 [K04684]
RPS6KB1 (132414081): (RefSeq) ribosomal protein S6 kinase beta-1 isoform X1 [K04688; EC 2.7.11.1]
RPS6KB2 (132430126): (RefSeq) ribosomal protein S6 kinase beta-2 isoform X1 [K04688; EC 2.7.11.1]
ERBB2 (132414458): (RefSeq) receptor tyrosine-protein kinase erbB-2 [K05083; EC 2.7.10.1]
IGF1R (132420760): (RefSeq) insulin-like growth factor 1 receptor [K05087; EC 2.7.10.1]
IGF1 (132433994): insulin-like growth factor 1 [K05459]
ABCB11 (132428581): ATP-binding cassette, subfamily B (MDR/TAP), member 11 [K05664]
SRC (132437567): (RefSeq) proto-oncogene tyrosine-protein kinase Src isoform X1 [K05704; EC 2.7.10.2]
PTK2 (132413296): (RefSeq) focal adhesion kinase 1 isoform X1 [K05725; EC 2.7.10.2]
CARM1 (132422772): (RefSeq) histone-arginine methyltransferase CARM1 isoform X1 [K05931; EC 2.1.1.319]
132426645: histone-arginine methyltransferase CARM1-like [K05931; EC 2.1.1.319]
DLL3 (132415835): delta [K06051]
DLL4 (132420526): delta [K06051]
DLL1 (132437195): delta [K06051]
JAG1 (132437798): jagged-1 [K06052]
SHC1 (132437556): SHC-transforming protein 1 [K06279]
RB1 (132413943): retinoblastoma-associated protein [K06618]
E2F3 (132431801): transcription factor E2F3 [K06620]
132426682: cyclin-dependent kinase inhibitor 2A [K06621]
CDKN2C (132420521): cyclin-dependent kinase inhibitor 2C [K06622]
CDKN1B (132433506): cyclin-dependent kinase inhibitor 1B [K06624]
CDKN1A (132432044): cyclin-dependent kinase inhibitor 1A [K06625]
MDM2 (132433874): (RefSeq) E3 ubiquitin-protein ligase Mdm2 [K06643; EC 2.3.2.27]
MTOR (132427114): (RefSeq) serine/threonine-protein kinase mTOR [K07203; EC 2.7.11.1]
KRAS (132433553): GTPase KRas [K07827]
NRAS (132435506): GTPase NRas [K07828]
ADCY1 (132430871): (RefSeq) adenylate cyclase type 1 [K08041; EC 4.6.1.1]
ADCY2 (132423685): (RefSeq) adenylate cyclase type 2 [K08042; EC 4.6.1.1]
ADCY3 (132435075): (RefSeq) adenylate cyclase type 3 [K08043; EC 4.6.1.1]
ADCY4 (132420380): (RefSeq) adenylate cyclase type 4 [K08044; EC 4.6.1.1]
ADCY5 (132424748): (RefSeq) adenylate cyclase type 5 [K08045; EC 4.6.1.1]
ADCY6 (132433638): (RefSeq) adenylate cyclase type 6 [K08046; EC 4.6.1.1]
ADCY7 (132417260): (RefSeq) adenylate cyclase type 7 [K08047; EC 4.6.1.1]
ADCY8 (132440384): (RefSeq) adenylate cyclase type 8 [K08048; EC 4.6.1.1]
ADCY9 (132437968): (RefSeq) adenylate cyclase type 9 [K08049; EC 4.6.1.1]
HBEGF (132422059): heparin-binding EGF-like growth factor [K08523]
ESR1 (132436840): estrogen receptor alpha [K08550]
ESR2 (132420210): estrogen receptor beta [K08551]
ARAF (132418538): (RefSeq) serine/threonine-protein kinase A-Raf isoform X1 [K08845; EC 2.7.11.1]
E2F2 (132428293): transcription factor E2F2 [K09389]
NCOA3 (132437496): (RefSeq) nuclear receptor coactivator 3 isoform X1 [K11256; EC 2.3.1.48]
MED1 (132414807): mediator of RNA polymerase II transcription subunit 1 [K15144]
SHC2 (132422522): SHC-transforming protein 2 [K17447]
SHC3 (132426750): SHC-transforming protein 3 [K17448]
SHC4 (132420612): SHC-transforming protein 4 [K17449]
E2F1 (132438531): transcription factor E2F1 [K17454]
NOTCH2 (132435867): Notch 2 [K20994]
NOTCH3 (132422954): Notch 3 [K20995]
NOTCH4 (132432588): Notch 4 [K20996]
JAG2 (132419942): jagged-2 [K21635]
